PpGpp biosynthesis in Raineyella antarctica

Class: Purine metabolism. Proteins placed by automatic annotation (unreviewed entries).

Sub-pathway: ppGpp from GTP
Step 1 of 2: GTP diphosphokinase (EC 2.7.6.5). Genes: GA0111570_1059 (A0A1G6GSS1)
  GTP + ATP = guanosine 3'-diphosphate 5'-triphosphate + AMP [RHEA:22088]
